Monobactam biosynthesis - Geomonas subterranea
KEGG pathway gsub00261
Organism: Geomonas subterranea (Prokaryotes > Bacteria > Thermodesulfobacteriota > Geomonas)
The steps and any description are KEGG's general ones. This genome's genes are matched to them by orthology.
Class: Metabolism > Biosynthesis of other secondary metabolites

## Reactions
  L-Aspartate => 4-Phospho-L-aspartate. ATP + L-Aspartate <=> ADP + 4-Phospho-L-aspartate (R00480, EC 2.7.2.4). Catalysed by aspartate kinase: KP001_00735.
  Sulfate => Adenylyl sulfate. ATP + Sulfate <=> Diphosphate + Adenylyl sulfate (R00529, EC 2.7.7.4). Catalysed by bifunctional enzyme CysN/CysC: KP001_21495; sulfate adenylyltransferase subunit 1: cysN (KP001_04490); sulfate adenylyltransferase subunit 2: cysD (KP001_04485), KP001_21500.
  Pyruvate + L-Aspartate 4-semialdehyde => (2S,4S)-4-Hydroxy-2,3,4,5-tetrahydrodipicolinate. L-Aspartate 4-semialdehyde + Pyruvate <=> (2S,4S)-4-Hydroxy-2,3,4,5-tetrahydrodipicolinate + H2O (R10147, EC 4.3.3.7). Catalysed by 4-hydroxy-tetrahydrodipicolinate synthase: dapA (KP001_16760).
  (2S,4S)-4-Hydroxy-2,3,4,5-tetrahydrodipicolinate => 2,3,4,5-Tetrahydrodipicolinate. 2,3,4,5-Tetrahydrodipicolinate + NAD+ + H2O <=> (2S,4S)-4-Hydroxy-2,3,4,5-tetrahydrodipicolinate + NADH + H+ (R04198, EC 1.17.1.8). Catalysed by 4-hydroxy-tetrahydrodipicolinate reductase: dapB (KP001_16765).
  (2S,4S)-4-Hydroxy-2,3,4,5-tetrahydrodipicolinate => 2,3,4,5-Tetrahydrodipicolinate. 2,3,4,5-Tetrahydrodipicolinate + NADP+ + H2O <=> (2S,4S)-4-Hydroxy-2,3,4,5-tetrahydrodipicolinate + NADPH + H+ (R04199, EC 1.17.1.8). Catalysed by 4-hydroxy-tetrahydrodipicolinate reductase: dapB.

## Other genes on the map
  asd (KP001_20510): aspartate-semialdehyde dehydrogenase [K00133; EC 1.2.1.11]
  KP001_20515: aspartate-semialdehyde dehydrogenase [K00133; EC 1.2.1.11]
